MapMan bin: Protein translocation > endoplasmic reticulum > co-translational insertion system > Sec61 subcomplex > subunit alpha
Species: Lactuca sativa
Database: MapMan bin assignment (PLAZA 5.0)
Identifier: 23.3.1.3.1
Parent bin: Protein translocation > endoplasmic reticulum > co-translational insertion system > Sec61 subcomplex

Genes assigned to this bin (2):
- Lsat_1_v5_gn_4_49221
- Lsat_1_v5_gn_1_111600
